(R)-pantothenate biosynthesis in Iocasia frigidifontis

Class: Cofactor biosynthesis. Proteins placed by automatic annotation (unreviewed entries).

Sub-pathway: (R)-pantoate from 3-methyl-2-oxobutanoate
Step 2 of 2: 2-dehydropantoate 2-reductase (EC 1.1.1.169). Genes: GM661_00650 (A0A8A7K4D6), GM661_03740 (A0A8A7KCM6)
  (R)-pantoate + NADP(+) = 2-dehydropantoate + NADPH + H(+) [RHEA:16233]
